(R)-pantothenate biosynthesis in Moraxella lacunata

Class: Cofactor biosynthesis. Proteins placed by automatic annotation (unreviewed entries).

Sub-pathway: (R)-pantoate from 3-methyl-2-oxobutanoate
Step 1 of 2: 3-methyl-2-oxobutanoate hydroxymethyltransferase (EC 2.1.2.11). Genes: panB (NCTC7911_02562, A0A1V4H141)
  (6R)-5,10-methylene-5,6,7,8-tetrahydrofolate + 3-methyl-2-oxobutanoate + H2O = 2-dehydropantoate + (6S)-5,6,7,8-tetrahydrofolate [RHEA:11824]

Sub-pathway: (R)-pantothenate from (R)-pantoate and beta-alanine
Step 1 of 1: pantoate--beta-alanine ligase (AMP-forming) (EC 6.3.2.1). Genes: panC (NCTC7911_02563, A0A378QKZ0)
  (R)-pantoate + beta-alanine + ATP = (R)-pantothenate + AMP + diphosphate + H(+) [RHEA:10912]
